Protein biosynthesis > aminoacyl-tRNA synthetase activities > glutamyl-tRNA-dependent amidotransferase complex > component GatA
Cardamine hirsuta, MapMan bin assignment (PLAZA 5.0)

Identifier: 17.2.8.1
Parent bin: Protein biosynthesis > aminoacyl-tRNA synthetase activities > glutamyl-tRNA-dependent amidotransferase complex

Genes assigned to this bin (2):
- CARHR260190
- CARHR288520
